Hexose metabolism in Chauna torquata

Class: Carbohydrate metabolism. Proteins placed by automatic annotation (unreviewed entries).

Member: aldose 1-epimerase (EC 5.1.3.3). Genes: Galm (CHATOR_R10446, A0A7L0KHM1)
  alpha-D-glucose = beta-D-glucose [RHEA:10264]
  alpha-D-galactose = beta-D-galactose [RHEA:28675]
Member: hexokinase (EC 2.7.1.1); glucokinase (EC 2.7.1.2). Genes: Hk2_0 (CHATOR_R13418, A0A7L0JUK4), Hk2_1 (CHATOR_R13525, A0A7L0K971), Hk1_1 (CHATOR_R02957, A0A7L0KAK5), Hk1_0 (CHATOR_R02953, A0A7L0KEB5)
  D-glucose + ATP = D-glucose 6-phosphate + ADP + H(+) [RHEA:17825]
  a D-hexose + ATP = a D-hexose 6-phosphate + ADP + H(+) [RHEA:22740]
  D-fructose + ATP = D-fructose 6-phosphate + ADP + H(+) [RHEA:16125]
